A KEGG organism pathway
Organism: Thalassovita gelatinovora (Prokaryotes > Bacteria > Alphaproteobacteria > Thalassovita)
Projected from a reference pathway through KEGG orthologs, so not all of it need apply to this organism.

## Reactions
  Malonyl-CoA + Acyl-carrier protein => Malonyl-[acyl-carrier protein]. Malonyl-CoA + Acyl-carrier protein <=> CoA + Malonyl-[acyl-carrier protein] (R01626, EC 2.3.1.39). Catalysed by [acyl-carrier-protein] S-malonyltransferase: fabD (HFZ77_03205).
  Apo-[acyl-carrier protein] => Acyl-carrier protein. CoA + Apo-[acyl-carrier protein] <=> Adenosine 3',5'-bisphosphate + Acyl-carrier protein (R01625, EC 2.7.8.7). Catalysed by holo-[acyl-carrier protein] synthase: HFZ77_13750.

## Other genes on the map
  HFZ77_02640: acyl carrier protein [K02078]
  HFZ77_03195: acyl carrier protein [K02078]
  HFZ77_16960: acyl carrier protein [K02078]

The pathway described above: Mycolic acid biosynthesis - Thalassovita gelatinovora
KEGG pathway tgl00074
Class: Metabolism > Lipid metabolism

Mycolic acids are alpha-alkyl, beta-hydroxy long-chain fatty acids, which are essential components of the cell walls of mycobacteria and related bacteria such as Nocardia and Rhodococcus. The structures of mycolic acids are composed of a meromycolic chain and an alpha-branch. Functional groups and carbon chain lengths vary depending on the genus, species and strain levels of bacteria. Corynebacteria also synthesize mycolic acids, called corynomycolic acids, which are shorter and less modified than mycobacterial mycolic acids. In mycobacteria, the biosynthetic pathway starts with de novo synthesis and elongation of fatty acids by FAS I and FAS II, respectively. FAS II products undergo further elongation, desaturation and modification to produce meromycolic acids, while carboxylation of very-long-chain acyl-CoA further elongated by FAS I yields carboxyacyl-CoA (alpha-branch). Mycolic beta-ketoester formed by condensation of the activated meromycolic chain and the carboxylated acyl chain, upon reduction, leads to the mature mycolate, TMM (trehalose monomycolate). Mycolyltransferase (Ag85) then catalyzes the transfer of a mycolate from TMM to the cell wall arabinogalactan and to other TMMs to form mAGP and TDM (trehalose dimycolate), respectively.
